Target: Atad2
Organism: Rattus norvegicus (translated from human by orthology)
Evidence: text mining, prediction, high-throughput screens or automatic expansion of pathway diagrams; not curated as such by hand
Identifier: A0A8I5ZNS1

Text-mined or predicted regulation:
- Ncoa3 induces transcription of Atad2 [ExTRI; PMID 17998543]
- Transcription factors without a cited paper, each regulates transcription of Atad2: A0A8I5ZMQ8 [ENCODE-distal, PAZAR, DoRothEA confidence D]; A6K7B1 [ENCODE-distal, ENCODE-proximal]; A6KIC0, Foxp1, Hmbox1, Kmt2a, Rara, Tbp, Tead2, Tgif2 [ReMap, DoRothEA confidence D]; A6KID6, Ep300, Rad21, Sp1 [ENCODE-distal]; Egr1 [PAZAR, ReMap, DoRothEA confidence B]; Ets1, Fos, Gata3, Hnf4a, Prdm14, Tfap2c [PAZAR, DoRothEA confidence D]; Foxa1 [ENCODE-distal, ENCODE-proximal, PAZAR, DoRothEA confidence D]; Hbp1, Mxi1 [ARACNe-GTEx, ReMap, DoRothEA confidence C]; Taf1 [ENCODE-proximal]